5-phospho-alpha-D-ribose 1-diphosphate biosynthesis in Marinobacter nanhaiticus D15-8W

Class: Metabolic intermediate biosynthesis. Proteins placed by automatic annotation (unreviewed entries).

Sub-pathway: 5-phospho-alpha-D-ribose 1-diphosphate from D-ribose 5-phosphate (route I)
Step 1 of 1: ribose-phosphate diphosphokinase (EC 2.7.6.1). Genes: prs (J057_03555, N6W934)
  D-ribose 5-phosphate + ATP = 5-phospho-alpha-D-ribose 1-diphosphate + AMP + H(+) [RHEA:15609]
